A KEGG organism pathway
Organism: Rhizobium grahamii (Prokaryotes > Bacteria > Alphaproteobacteria > Rhizobium)
The steps and any description are KEGG's general ones. This genome's genes are matched to them by orthology.

## Interactions and regulation (reference wiring, genes placed by orthology)
* Key: -> activation, -| inhibition, => induced expression, =| repressed expression, --- binding, -+- dissociation, ..> indirect effect, -/- lost interaction, ... state change.
* FZ934_03170 [pleC]/FZ934_07665 [pleC] -> FZ934_05065 [pleD] (phosphorylation)
* FZ934_03170 [pleC]/FZ934_07665 [pleC] -| FZ934_05060 [divK] (dephosphorylation)
* FZ934_03170 [pleC]/FZ934_07665 [pleC] --- FZ934_02915 [divJ]
* FZ934_05060 [divK] -| FZ934_07350 [cckA]
* FZ934_07350 [cckA] -> FZ934_11550 [chpT] (phosphorylation)
* FZ934_11550 [chpT] -> FZ934_11540 [ctrA] (phosphorylation)
* FZ934_11550 [chpT] -| FZ934_13515 [cpdR] (phosphorylation)
* FZ934_11540 [ctrA] => FZ934_05060 [divK]; FZ934_09230 [ftsQ]; ftsZ; ftsA; murG; FZ934_02035 [ccrM]; FZ934_14715 [flp]/FZ934_17265 [flp]; FZ934_05065 [pleD]
* FZ934_02915 [divJ] -> FZ934_05060 [divK]; FZ934_05065 [pleD] (phosphorylation)
* dnaA => FZ934_03735 [dnaB]
* FZ934_04860 [lon] -| FZ934_02035 [ccrM]
* the complex of clpP/FZ934_10525 [clpP] + clpX -| FZ934_11540 [ctrA]
* the complex of clpP/FZ934_10525 [clpP] + clpX -| FZ934_13515 [cpdR]

## Genes
* FZ934_04860: endopeptidase La [K01338; EC 3.4.21.53]
* clpP (FZ934_04850): ATP-dependent Clp endopeptidase proteolytic subunit ClpP [K01358; EC 3.4.21.92]
* FZ934_10525: ATP-dependent Clp protease proteolytic subunit [K01358; EC 3.4.21.92]
* dnaA (FZ934_18290): chromosomal replication initiator protein DnaA [K02313]
* FZ934_03735: replicative DNA helicase [K02314; EC 5.6.2.3]
* FZ934_05065: PleD family two-component system response regulator [K02488; EC 2.7.7.65]
* murG (FZ934_09265): undecaprenyldiphospho-muramoylpentapeptide beta-N-acetylglucosaminyltransferase [K02563; EC 2.4.1.227]
* FZ934_14715: Flp family type IVb pilin [K02651]
* FZ934_17265: Flp family type IVb pilin [K02651]
* ftsZ (FZ934_05255): cell division protein FtsZ [K03531]
* ftsZ (FZ934_09220): cell division protein FtsZ [K03531]
* clpX (FZ934_04855): ATP-dependent Clp protease ATP-binding subunit ClpX [K03544]
* FZ934_09230: cell division protein FtsQ/DivIB [K03589]
* ftsA (FZ934_09225): cell division protein FtsA [K03590]
* FZ934_03170: PAS domain-containing protein [K07716; EC 2.7.13.3]
* FZ934_07665: HAMP domain-containing histidine kinase [K07716; EC 2.7.13.3]
* FZ934_02915: HAMP domain-containing histidine kinase [K11357; EC 2.7.13.3]
* FZ934_05060: response regulator [K11443]
* FZ934_02035: site-specific DNA-methyltransferase [K13581; EC 2.1.1.72]
* FZ934_11540: response regulator transcription factor [K13584]
* FZ934_07350: response regulator [K13587; EC 2.7.13.3]
* FZ934_11550: histidine phosphotransferase [K13588]
* FZ934_13515: response regulator [K13589]

Name of this pathway: Cell cycle - Caulobacter - Rhizobium grahamii
KEGG pathway rgr04112
Class: Cellular Processes > Cell growth and death

Cell cycle progression of Caulobacter crescentus is implemented by an elaborate transcriptional regulatory network. During the life cycle, Caulobacter divides asymmetrically producing two distinct cell types with specialized development programs. The sessile stalked cell immediately initiates a new round of division cycle, whereas the motile swarmer cell remains in the G1 phase for a defined interval before differentiating into the stalked cell and entering into the S phase. The division process is centered around three master regulator proteins, DnaA, GcrA, and CtrA. DnaA and GcrA together drive the synthesis of proteins needed to complete DNA replication. CtrA controls the transcription of a diverse group of genes, which are required for essential morphological, metabolic, and cell cycle events.
